A KEGG organism pathway
Organism: Cercocebus atys (sooty mangabey) (Eukaryotes > Animals > Mammals > Primates)
Genes are placed on KEGG's reference pathway by orthology. The organism may not use every step.

Interactions and regulation (reference wiring, genes placed by orthology)
  Key: -> activation, -| inhibition, => induced expression, =| repressed expression, --- binding, -+- dissociation, ..> indirect effect, -/- lost interaction, ... state change.
  C2 -> C3
  C3 -> C3AR1
  C3AR1 -> NFKB1/RELA (indirect effect)
  NFKB1/RELA -/- NFKBIA
  NFKB1/RELA => TNF; IL1B; IL6; IL12A/IL12B; CXCL8
  C4A -> C3
  C5 -> C5AR1
  C5AR1 -> NFKB1/RELA (indirect effect)
  CD14 -> TLR4
  TLR4 -> the complex of MYD88 + TIRAP
  Ethanol -> C1QA/C1QB/C1QC
  Ethanol -> IL17A (indirect effect)
  IL17A -> the complex of IL17RA + IL17RC
  the complex of IL17RA + IL17RC -> NFKBIA (indirect effect)
  the complex of LY96 + TLR4 -> TICAM1
  TICAM1 -> the complex of TRAF3 + TRAF6
  MYD88 -> the complex of IRAK1 + IRAK4
  the complex of IRAK1 + IRAK4 -> TRAF6
  TRAF6 -> the complex of MAP3K7 + TAB1 + TAB2
  the complex of MAP3K7 + TAB1 + TAB2 -> CHUK/IKBKB/IKBKG (phosphorylation)
  CHUK/IKBKB/IKBKG phosphorylates NFKBIA
  TRAF3 -> the complex of TBK1 + IKBKE
  the complex of TBK1 + IKBKE -> IRF3 (phosphorylation)
  IRF3 => IFNA8 group (IFNA8, IFNA2, 105591326 [IFNA], 105591330 [IFNA], 105591332 [IFNA], 105591336 [IFNA], 105591337 [IFNA], 105591338 [IFNA]); IFNB1
  NFKB1/RELA => CXCL2 group (CXCL2, CXCL1, 105576880 [CXCL1_2_3], 105596237 [CXCL1_2_3], 105596241 [CXCL1_2_3])
  FASLG -> FAS
  FAS -> FADD
  FADD -> CASP8
  CASP8 -> CASP3/105593734 [CASP3]
  TNF -> TNFRSF1A
  TNFRSF1A -> the complex of FADD + TRADD; the complex of RIPK1 + TRADD
  TNFRSF1A -> SREBF1 (indirect effect)
  the complex of FADD + TRADD -> CASP8
  the complex of RIPK1 + TRADD -> the complex of MAP3K7 + TAB3 + TAB2
  the complex of MAP3K7 + TAB3 + TAB2 -> CHUK/IKBKB/IKBKG (phosphorylation)
  SREBF1 -> SREBF1 (indirect effect)
  SREBF1 => FASN; ACACA; SCD5/SCD; LPIN1/LPIN2/LPIN3
  TRA2B/TRA2A -> LPIN1/LPIN2/LPIN3
  LPIN1/LPIN2/LPIN3 -> the complex of PPARA + PPARGC1A
  LPIN1/LPIN2/LPIN3 -| SREBF1
  the complex of PPARA + PPARGC1A => CPT1A; ACADVL; ACADM; ACOX1/ACOX3; FABP1
  ADIPOQ -> ADIPOR1/ADIPOR2
  ADIPOR1/ADIPOR2 -> Calcium cation (indirect effect)
  Calcium cation -> CAMKK2
  CAMKK2 -> PRKAA1 group (PRKAA1, PRKAA2, PRKAB1, PRKAB2, PRKAG1, PRKAG2, PRKAG3) (phosphorylation)
  PRKAA1 group -> PPARGC1A; MLYCD (phosphorylation)
  PRKAA1 group -| ACACB; ACACA (phosphorylation)
  PRKAA1 group -> NAD+
  PRKAA1 group -| SREBF1 (indirect effect)
  NAD+ -> SIRT1
  Ethanol -| ADIPOR1/ADIPOR2; PRKAA1 group (indirect effect)
  Ethanol -> NOX4
  NOX4 -> Reactive oxygen species
  Reactive oxygen species -| AKT3/AKT1/AKT2
  Reactive oxygen species -> MAP3K5; MAP2K3/MAP2K6; MAP3K14
  MAP3K5 -> MAP2K4/MAP2K7
  MAP2K4/MAP2K7 -> MAPK10/MAPK9/MAPK8 (phosphorylation)
  AKT3/AKT1/AKT2 -> CTNNB1 (phosphorylation)
  AKT3/AKT1/AKT2 -| GSK3B (phosphorylation)
  GSK3B -| CTNNB1 (phosphorylation)
  CTNNB1 -> TCF7 group (TCF7, TCF7L1, TCF7L2, LEF1)
  TCF7 group => CCND1
  MAP2K3/MAP2K6 -> MAPK11 group (MAPK11, MAPK12, MAPK13, MAPK14)
  MAP3K14 -> CHUK/IKBKB/IKBKG
  NFKBIA -/- RELA/NFKB1
  Acetaldehyde -| PRKAA1 group (indirect effect)
  Malonyl-CoA -| CPT1A/CPT1B/CPT1C
  Reactive oxygen species -| PRKAA1 group (indirect effect)

Genes
  ADH5 (105571347): alcohol dehydrogenase class-3 [K00121; EC 1.1.1.284, 1.1.1.1]
  ALDH2 (105573170): aldehyde dehydrogenase, mitochondrial [K00128; EC 1.2.1.3]
  ALDH1B1 (105593068): aldehyde dehydrogenase X, mitochondrial [K00128; EC 1.2.1.3]
  ALDH3A2 (105593727): fatty aldehyde dehydrogenase isoform X1 [K00128; EC 1.2.1.3]
  ALDH16A1 (105595288): aldehyde dehydrogenase family 16 member A1 isoform X1 [K00128; EC 1.2.1.3]
  ALDH9A1 (105598281): 4-trimethylaminobutyraldehyde dehydrogenase [K00149; EC 1.2.1.47, 1.2.1.3]
  ACOX1 (105577707): peroxisomal acyl-coenzyme A oxidase 1 isoform X1 [K00232; EC 1.3.3.6]
  ACOX3 (105585448): peroxisomal acyl-coenzyme A oxidase 3 isoform X1 [K00232; EC 1.3.3.6]
  ACADM (105595848): medium-chain specific acyl-CoA dehydrogenase, mitochondrial isoform X1 [K00249; EC 1.3.8.7]
  SCD5 (105576807): stearoyl-CoA desaturase 5 [K00507; EC 1.14.19.1]
  SCD (105581835): acyl-CoA desaturase isoform X1 [K00507; EC 1.14.19.1]
  FASN (105588564): fatty acid synthase isoform X1 [K00665; EC 2.3.1.85]
  C2 (105583240): complement C2 isoform X1 [K01332; EC 3.4.21.43]
  MLYCD (105597379): malonyl-CoA decarboxylase, mitochondrial [K01578; EC 4.1.1.9]
  ACACB (105573223): acetyl-CoA carboxylase 2 isoform X1 [K01946; EC 6.4.1.2, 6.3.4.14, 2.1.3.15]
  CTNNB1 (105573861): catenin beta-1 isoform X1 [K02105]
  105593734: LOW QUALITY PROTEIN: caspase-3-like [K02187; EC 3.4.22.56]
  CASP3 (105597738): caspase-3 [K02187; EC 3.4.22.56]
  FADD (105577297): FAS-associated death domain protein [K02373]
  NFKB1 (105571369): nuclear factor NF-kappa-B p105 subunit isoform X1 [K02580]
  TCF7 (105599768): LOW QUALITY PROTEIN: transcription factor 7 [K02620]
  RIPK1 (105596428): receptor-interacting serine/threonine-protein kinase 1 isoform X1 [K02861; EC 2.7.11.1]
  GSK3B (105589738): glycogen synthase kinase-3 beta isoform X1 [K03083; EC 2.7.11.26]
  TNF (105573465): tumor necrosis factor [K03156]
  TNFRSF1A (105583011): tumor necrosis factor receptor superfamily member 1A [K03158]
  TRADD (105587262): tumor necrosis factor receptor type 1-associated DEATH domain protein isoform X1 [K03171]
  TRAF3 (105596732): TNF receptor-associated factor 3 isoform X1 [K03174]
  TRAF6 (105586809): TNF receptor-associated factor 6 [K03175; EC 2.3.2.27]
  C1QA (105595018): complement C1q subcomponent subunit A [K03986]
  C1QB (105595016): complement C1q subcomponent subunit B [K03987]
  C1QC (105595017): complement C1q subcomponent subunit C [K03988]
  C4A (105583245): complement C4-A [K03989]
  C3 (105591872): complement C3 [K03990]
  C5 (105601300): complement C5 [K03994]
  C3AR1 (105587948): C3a anaphylatoxin chemotactic receptor [K04009]
  C5AR1 (105595203): C5a anaphylatoxin chemotactic receptor 1 [K04010]
  FASLG (105597557): tumor necrosis factor ligand superfamily member 6 [K04389]
  FAS (105587157): tumor necrosis factor receptor superfamily member 6 [K04390]
  CD14 (105599891): monocyte differentiation antigen CD14 [K04391]
  CASP8 (105580035): caspase-8 [K04398; EC 3.4.22.61]
  TAB1 (105572923): TGF-beta-activated kinase 1 and MAP3K7-binding protein 1 isoform X1 [K04403]
  TAB2 (105588814): TGF-beta-activated kinase 1 and MAP3K7-binding protein 2 isoform X1 [K04404]
  MAP3K5 (105600400): mitogen-activated protein kinase kinase kinase 5 isoform X1 [K04426; EC 2.7.11.25]
  MAP3K7 (105589048): mitogen-activated protein kinase kinase kinase 7 [K04427; EC 2.7.11.25]
  MAP2K4 (105581389): dual specificity mitogen-activated protein kinase kinase 4 isoform X1 [K04430; EC 2.7.12.2]
  MAP2K7 (105589128): dual specificity mitogen-activated protein kinase kinase 7 isoform X1 [K04431; EC 2.7.12.2]
  MAP2K3 (105593750): dual specificity mitogen-activated protein kinase kinase 3 isoform X1 [K04432; EC 2.7.12.2]
  MAP2K6 (105577799): dual specificity mitogen-activated protein kinase kinase 6 isoform X1 [K04433; EC 2.7.12.2]
  MAPK10 (105576775): mitogen-activated protein kinase 10 isoform X1 [K04440; EC 2.7.11.24]
  MAPK9 (105590417): mitogen-activated protein kinase 9 isoform X1 [K04440; EC 2.7.11.24]
  MAPK8 (105591436): mitogen-activated protein kinase 8 isoform X1 [K04440; EC 2.7.11.24]
  MAPK11 (105586882): mitogen-activated protein kinase 11 [K04441; EC 2.7.11.24]
  MAPK12 (105586884): mitogen-activated protein kinase 12 isoform X1 [K04441; EC 2.7.11.24]
  MAPK13 (105592690): mitogen-activated protein kinase 13 isoform X1 [K04441; EC 2.7.11.24]
  MAPK14 (105592727): mitogen-activated protein kinase 14 isoform X1 [K04441; EC 2.7.11.24]
  AKT3 (105574942): RAC-gamma serine/threonine-protein kinase isoform X1 [K04456; EC 2.7.11.1]
  AKT1 (105596769): RAC-alpha serine/threonine-protein kinase isoform X1 [K04456; EC 2.7.11.1]
  AKT2 (105597977): RAC-beta serine/threonine-protein kinase isoform X1 [K04456; EC 2.7.11.1]
  MAP3K14 (105585587): mitogen-activated protein kinase kinase kinase 14 [K04466; EC 2.7.11.25]
  CHUK (105581830): inhibitor of nuclear factor kappa-B kinase subunit alpha isoform X1 [K04467; EC 2.7.11.10]
  TCF7L1 (105587638): transcription factor 7-like 1 [K04490]
  TCF7L2 (105577906): transcription factor 7-like 2 isoform X1 [K04491]
  LEF1 (105571411): lymphoid enhancer-binding factor 1 isoform X1 [K04492]
  CCND1 (105577306): G1/S-specific cyclin-D1 [K04503]
  IL1B (105591123): interleukin-1 beta [K04519]
  MYD88 (105573904): myeloid differentiation primary response protein MyD88 isoform X1 [K04729]
  IRAK1 (105598716): interleukin-1 receptor-associated kinase 1 isoform X1 [K04730; EC 2.7.11.1]
  IRAK4 (105574390): interleukin-1 receptor-associated kinase 4 isoform X1 [K04733; EC 2.7.11.1]
  NFKBIA (105589068): NF-kappa-B inhibitor alpha [K04734]
  RELA (105577432): transcription factor p65 isoform X1 [K04735]
  IL17RA (105591278): interleukin-17 receptor A [K05164]
  IL17RC (105585914): interleukin-17 receptor C [K05166]
  LBP (105582375): lipopolysaccharide-binding protein isoform X1 [K05399]
  LY96 (105585279): lymphocyte antigen 96 isoform X1 [K05400]
  TIRAP (105582622): toll/interleukin-1 receptor domain-containing adapter protein isoform X1 [K05403]
  IL6 (105595383): interleukin-6 isoform X1 [K05405]
  IL12A (105598171): interleukin-12 subunit alpha [K05406]
  TBK1 (105600541): serine/threonine-protein kinase TBK1 isoform X1 [K05410; EC 2.7.11.10]
  IRF3 (105595300): interferon regulatory factor 3 isoform X1 [K05411]
  105591326: interferon alpha [K05414]
  IFNA8 (105591327): interferon alpha-8 [K05414]
  IFNA2 (105591328): interferon alpha-2 [K05414]
  105591330: interferon alpha [K05414]
  105591332: interferon alpha [K05414]
  105591336: interferon alpha [K05414]
  105591337: interferon alpha [K05414]
  105591338: interferon alpha [K05414]
  IFNB1 (105584002): interferon beta [K05415]
  IL12B (105581574): interleukin-12 subunit beta [K05425]
  IL17A (105590506): interleukin-17A [K05489]
  CXCL2 (105576876): C-X-C motif chemokine 2 [K05505]
  105576880: C-X-C motif chemokine 1/2/3 [K05505]
  CXCL1 (105596235): growth-regulated alpha protein [K05505]
  105596237: C-X-C motif chemokine 1/2/3 [K05505]
  105596241: C-X-C motif chemokine 1/2/3 [K05505]
  TICAM1 (105591822): TIR domain-containing adapter molecule 1 [K05842]
  SREBF1 (105598200): sterol regulatory element-binding transcription factor 1 [K07197]
  PRKAA1 (105583464): 5'-AMP-activated protein kinase catalytic subunit alpha-1 isoform X1 [K07198; EC 2.7.11.31]
  PRKAA2 (105595984): 5'-AMP-activated protein kinase catalytic subunit alpha-2 isoform X1 [K07198; EC 2.7.11.31]
  PRKAB1 (105592759): 5'-AMP-activated protein kinase subunit beta-1 isoform X1 [K07199]
  PRKAB2 (105592874): 5'-AMP-activated protein kinase subunit beta-2 isoform X1 [K07199]
  PRKAG1 (105580394): 5'-AMP-activated protein kinase subunit gamma-1 isoform X1 [K07200]
  PRKAG2 (105584758): 5'-AMP-activated protein kinase subunit gamma-2 isoform X1 [K07200]
  PRKAG3 (105587054): 5'-AMP-activated protein kinase subunit gamma-3 [K07200]
  FOXO1 (105587834): forkhead box protein O1 [K07201]
  PPARGC1A (105578997): peroxisome proliferator-activated receptor gamma coactivator 1-alpha isoform X1 [K07202]
  IKBKB (105595759): inhibitor of nuclear factor kappa-B kinase subunit beta isoform X1 [K07209; EC 2.7.11.10]
  IKBKG (105573773): NF-kappa-B essential modulator isoform X1 [K07210]
  IKBKE (105576636): LOW QUALITY PROTEIN: inhibitor of nuclear factor kappa-B kinase subunit epsilon [K07211; EC 2.7.11.10]
  PPARA (105586920): peroxisome proliferator-activated receptor alpha isoform X1 [K07294]
  ADIPOQ (105575219): adiponectin [K07296]
  ADIPOR1 (105575699): adiponectin receptor protein 1 isoform X1 [K07297]
  ADIPOR2 (105582962): adiponectin receptor protein 2 [K07297]
  CAMKK2 (105590963): calcium/calmodulin-dependent protein kinase kinase 2 isoform X1 [K07359; EC 2.7.11.17]
  CYP2E1 (105598973): cytochrome P450 family 2 subfamily E1 [K07415; EC 1.14.14.-]
  105599024: cytochrome P450 family 2 subfamily E1 [K07415; EC 1.14.14.-]
  FABP1 (105598840): fatty acid-binding protein 1, liver [K08750]
  CPT1A (105577319): carnitine O-palmitoyltransferase 1, liver isoform [K08765; EC 2.3.1.21]
  FOXO3 (105581343): forkhead box protein O3 isoform X1 [K09408]
  ACADVL (105582769): very long-chain specific acyl-CoA dehydrogenase, mitochondrial isoform X1 [K09479; EC 1.3.8.9]
  CXCL8 (105596231): interleukin-8 [K10030]
  TLR4 (105600415): toll-like receptor 4 isoform X1 [K10160]
  ACACA (105583374): acetyl-CoA carboxylase 1 isoform X1 [K11262; EC 6.4.1.2, 6.3.4.14, 2.1.3.15]
  SIRT1 (105597228): NAD-dependent protein deacetylase sirtuin-1 isoform X1 [K11411; EC 2.3.1.286]
  TAB3 (105574577): TGF-beta-activated kinase 1 and MAP3K7-binding protein 3 isoform X1 [K12793]
  TRA2B (105573944): transformer-2 protein [K12897]
  TRA2A (105595491): transformer-2 protein [K12897]
  105571350: alcohol dehydrogenase 1A [K13951; EC 1.1.1.1]
  105571351: alcohol dehydrogenase 1C isoform X1 [K13951; EC 1.1.1.1]
  ADH7 (105571352): alcohol dehydrogenase class 4 mu/sigma chain isoform X1 [K13951; EC 1.1.1.1]
  105571524: alcohol dehydrogenase 1A-like [K13951; EC 1.1.1.1]
  105571525: alcohol dehydrogenase 1B-like [K13951; EC 1.1.1.1]
  ADH6 (105571348): alcohol dehydrogenase 6 [K13952; EC 1.1.1.1]
  ADH4 (105571346): alcohol dehydrogenase 4 [K13980; EC 1.1.1.1]
  ALDH7A1 (105599693): alpha-aminoadipic semialdehyde dehydrogenase [K14085; EC 1.2.1.31, 1.2.1.8, 1.2.1.3]
  LPIN1 (105578618): phosphatidate phosphatase LPIN1 isoform X1 [K15728; EC 3.1.3.4]
  LPIN2 (105583958): phosphatidate phosphatase LPIN2 isoform X1 [K15728; EC 3.1.3.4]
  LPIN3 (105588407): phosphatidate phosphatase LPIN3 isoform X1 [K15728; EC 3.1.3.4]
  CPT1B (105586862): carnitine O-palmitoyltransferase 1, muscle isoform [K19523; EC 2.3.1.21]
  CPT1C (105595303): carnitine O-palmitoyltransferase 1, brain isoform isoform X1 [K19524; EC 2.3.1.21]
  NOX4 (105592967): NADPH oxidase 4 [K21423; EC 1.6.3.-]

The pathway described above: Alcoholic liver disease - Cercocebus atys (sooty mangabey)
KEGG pathway caty04936
Class: Human Diseases > Endocrine and metabolic disease
